Vesicle trafficking > post-Golgi trafficking > target membrane fusion > membrane fusion complexes > Qc-type SNARE components > SFT12-group component
Lactuca sativa, MapMan bin assignment (PLAZA 5.0)

Identifier: 22.3.5.1.4.5
Parent bin: Vesicle trafficking > post-Golgi trafficking > target membrane fusion > membrane fusion complexes > Qc-type SNARE components

Genes assigned to this bin (2):
- Lsat_1_v5_gn_1_2480
- Lsat_1_v5_gn_6_105381
